Aminoacyl-tRNA biosynthesis - Serratia rhizosphaerae
KEGG pathway srhz00970
Organism: Serratia rhizosphaerae (Prokaryotes > Bacteria > Enterobacteria > Serratia)
Derived from the reference map by orthology, which does not show that the pathway is active here.
Class: Genetic Information Processing > Translation

## Reactions
  L-Tyrosine => L-Tyrosyl-tRNA(Tyr). ATP + L-Tyrosine + tRNA(Tyr) <=> AMP + Diphosphate + L-Tyrosyl-tRNA(Tyr) (R02918, EC 6.1.1.1). Catalysed by tyrosyl-tRNA synthetase: tyrS (FO014_23075).
  L-Alanine => L-Alanyl-tRNA. ATP + L-Alanine + tRNA(Ala) <=> AMP + Diphosphate + L-Alanyl-tRNA (R03038, EC 6.1.1.7). Catalysed by alanyl-tRNA synthetase: alaS (FO014_05870).
  L-Arginine => L-Arginyl-tRNA(Arg). ATP + L-Arginine + tRNA(Arg) <=> AMP + Diphosphate + L-Arginyl-tRNA(Arg) (R03646, EC 6.1.1.19). Catalysed by arginyl-tRNA synthetase: argS (FO014_20510).
  L-Asparagine => L-Asparaginyl-tRNA(Asn). ATP + L-Asparagine + tRNA(Asn) <=> AMP + Diphosphate + L-Asparaginyl-tRNA(Asn) (R03648, EC 6.1.1.22). Catalysed by asparaginyl-tRNA synthetase: asnS (FO014_01915).
  L-Asparaginyl-tRNA(Asn) => L-Aspartyl-tRNA(Asn). L-Asparaginyl-tRNA(Asn) + L-Glutamate + Orthophosphate + ADP <=> L-Aspartyl-tRNA(Asn) + L-Glutamine + ATP + H2O (R04212, EC 6.3.5.6). Catalysed by aspartyl-tRNA(Asn)/glutamyl-tRNA(Gln) amidotransferase subunit A: FO014_15080.
  L-Cysteine => L-Cysteinyl-tRNA(Cys). ATP + L-Cysteine + tRNA(Cys) <=> AMP + Diphosphate + L-Cysteinyl-tRNA(Cys) (R03650, EC 6.1.1.16). Catalysed by cysteinyl-tRNA synthetase: cysS (FO014_04485).
  L-Glutamine => Glutaminyl-tRNA. ATP + L-Glutamine + tRNA(Gln) <=> AMP + Diphosphate + Glutaminyl-tRNA (R03652, EC 6.1.1.18). Catalysed by glutaminyl-tRNA synthetase: glnS (FO014_04195).
  Glutaminyl-tRNA => L-Glutamyl-tRNA(Gln). Glutaminyl-tRNA + L-Glutamate + Orthophosphate + ADP <=> L-Glutamyl-tRNA(Gln) + L-Glutamine + ATP + H2O (R03905, EC 6.3.5.7). Catalysed by aspartyl-tRNA(Asn)/glutamyl-tRNA(Gln) amidotransferase subunit A: FO014_15080.
  Glycine => Glycyl-tRNA(Gly). ATP + Glycine + tRNA(Gly) <=> AMP + Diphosphate + Glycyl-tRNA(Gly) (R03654, EC 6.1.1.14). Catalysed by glycyl-tRNA synthetase alpha chain: glyQ (FO014_09820); glycyl-tRNA synthetase beta chain: glyS (FO014_09815).
  L-Histidine => L-Histidyl-tRNA(His). ATP + L-Histidine + tRNA(His) <=> AMP + Diphosphate + L-Histidyl-tRNA(His) (R03655, EC 6.1.1.21). Catalysed by histidyl-tRNA synthetase: FO014_08875, hisS (FO014_08895), hisS (FO014_16425).
  L-Isoleucine => L-Isoleucyl-tRNA(Ile). ATP + L-Isoleucine + tRNA(Ile) <=> AMP + Diphosphate + L-Isoleucyl-tRNA(Ile) (R03656, EC 6.1.1.5). Catalysed by isoleucyl-tRNA synthetase: ileS (FO014_06690).
  L-Leucine => L-Leucyl-tRNA. ATP + L-Leucine + tRNA(Leu) <=> AMP + Diphosphate + L-Leucyl-tRNA (R03657, EC 6.1.1.4). Catalysed by leucyl-tRNA synthetase: leuS (FO014_04335).
  L-Lysine => L-Lysyl-tRNA. ATP + L-Lysine + tRNA(Lys) <=> AMP + Diphosphate + L-Lysyl-tRNA (R03658, EC 6.1.1.6). Catalysed by lysyl-tRNA synthetase, class II: lysS (FO014_15145).
  L-Methionine => L-Methionyl-tRNA. ATP + L-Methionine + tRNA(Met) <=> AMP + Diphosphate + L-Methionyl-tRNA (R03659, EC 6.1.1.10). Catalysed by methionyl-tRNA synthetase: metG (FO014_02630).
  L-Methionyl-tRNA + 10-Formyltetrahydrofolate <=> Tetrahydrofolate + N-Formylmethionyl-tRNA (R03940, EC 2.1.2.9). Catalysed by methionyl-tRNA formyltransferase: FO014_11830.
  L-Phenylalanine => L-Phenylalanyl-tRNA(Phe). ATP + L-Phenylalanine + tRNA(Phe) <=> AMP + Diphosphate + L-Phenylalanyl-tRNA(Phe) (R03660, EC 6.1.1.20). Catalysed by phenylalanyl-tRNA synthetase alpha chain: pheS (FO014_23625); phenylalanyl-tRNA synthetase beta chain: pheT (FO014_23620).
  L-Proline => L-Prolyl-tRNA(Pro). ATP + L-Proline + tRNA(Pro) <=> AMP + Diphosphate + L-Prolyl-tRNA(Pro) (R03661, EC 6.1.1.15). Catalysed by prolyl-tRNA synthetase: proS (FO014_15835).
  L-Serine => L-Seryl-tRNA(Ser). ATP + L-Serine + tRNA(Ser) <=> AMP + Diphosphate + L-Seryl-tRNA(Ser) (R03662, EC 6.1.1.11). Catalysed by seryl-tRNA synthetase: serS (FO014_02095).
  L-Threonine => L-Threonyl-tRNA(Thr). ATP + L-Threonine + tRNA(Thr) <=> AMP + Diphosphate + L-Threonyl-tRNA(Thr) (R03663, EC 6.1.1.3). Catalysed by threonyl-tRNA synthetase: thrS (FO014_23650).
  L-Tryptophan => L-Tryptophanyl-tRNA(Trp). ATP + L-Tryptophan + tRNA(Trp) <=> AMP + Diphosphate + L-Tryptophanyl-tRNA(Trp) (R03664, EC 6.1.1.2). Catalysed by tryptophanyl-tRNA synthetase: trpS (FO014_03045), trpS (FO014_11400).
  L-Valine => L-Valyl-tRNA(Val). ATP + L-Valine + tRNA(Val) <=> AMP + Diphosphate + L-Valyl-tRNA(Val) (R03665, EC 6.1.1.9). Catalysed by valyl-tRNA synthetase: FO014_07670.
  L-Aspartate => L-Aspartyl-tRNA(Asp). tRNA(Asp) + L-Aspartate + ATP <=> L-Aspartyl-tRNA(Asp) + Diphosphate + AMP (R05577, EC 6.1.1.12). Catalysed by aspartyl-tRNA synthetase: aspS (FO014_20565).
  L-Glutamate => L-Glutamyl-tRNA(Glu). tRNA(Glu) + L-Glutamate + ATP <=> L-Glutamyl-tRNA(Glu) + Diphosphate + AMP (R05578, EC 6.1.1.17). Catalysed by glutamyl-tRNA synthetase: gltX (FO014_17340).
  L-Serine => L-Seryl-tRNA(Sec). ATP + L-Serine + tRNA(Sec) <=> AMP + Diphosphate + L-Seryl-tRNA(Sec) (R08218, EC 6.1.1.11). Catalysed by seryl-tRNA synthetase: serS.
  L-Seryl-tRNA(Sec) => L-Selenocysteinyl-tRNA(Sec). L-Seryl-tRNA(Sec) + Selenophosphoric acid <=> L-Selenocysteinyl-tRNA(Sec) + Orthophosphate (R08219, EC 2.9.1.1). Catalysed by L-seryl-tRNA(Ser) seleniumtransferase: FO014_09735, FO014_12465.

## Other genes on the map
  FO014_08680: tRNA-Ala [K14218]
  FO014_10855: tRNA-Ala [K14218]
  FO014_15880: tRNA-Ala [K14218]
  FO014_17345: tRNA-Ala [K14218]
  FO014_17350: tRNA-Ala [K14218]
  FO014_04460: tRNA-Arg [K14219]
  FO014_05845: tRNA-Arg [K14219]
  FO014_05850: tRNA-Arg [K14219]
  FO014_05855: tRNA-Arg [K14219]
  FO014_09240: tRNA-Arg [K14219]
  FO014_17450: tRNA-Arg [K14219]
  FO014_18565: tRNA-Asn [K14220]
  FO014_18665: tRNA-Asn [K14220]
  FO014_18780: tRNA-Asn [K14220]
  FO014_18820: tRNA-Asn [K14220]
  FO014_05525: tRNA-Asp [K14221]
  FO014_05645: tRNA-Asp [K14221]
  FO014_10870: tRNA-Asp [K14221]
  FO014_01405: tRNA-Cys [K14222]
  FO014_04240: tRNA-Gln [K14223]
  FO014_04245: tRNA-Gln [K14223]
  FO014_04255: tRNA-Gln [K14223]
  FO014_05660: tRNA-Glu [K14224]
  FO014_08495: tRNA-Glu [K14224]
  FO014_10210: tRNA-Glu [K14224]
  FO014_11875: tRNA-Glu [K14224]
  FO014_01410: tRNA-Gly [K14225]
  FO014_08290: tRNA-Gly [K14225]
  FO014_08295: tRNA-Gly [K14225]
  FO014_08300: tRNA-Gly [K14225]
  FO014_08635: tRNA-Gly [K14225]
  FO014_14095: tRNA-Gly [K14225]
  FO014_15150: tRNA-Gly [K14225]
  FO014_09235: tRNA-His [K14226]
  FO014_08685: tRNA-Ile [K14227]
  FO014_10850: tRNA-Ile [K14227]
  FO014_15875: tRNA-Ile [K14227]
  FO014_01400: tRNA-Leu [K14228]
  FO014_04235: tRNA-Leu [K14228]
  FO014_06955: tRNA-Leu [K14228]
  FO014_06960: tRNA-Leu [K14228]
  FO014_06965: tRNA-Leu [K14228]
  FO014_07555: tRNA-Leu [K14228]
  FO014_07970: tRNA-Leu [K14228]
  FO014_09230: tRNA-Leu [K14228]
  FO014_03925: tRNA-Lys [K14229]
  FO014_03930: tRNA-Lys [K14229]
  FO014_03935: tRNA-Lys [K14229]
  FO014_03950: tRNA-Lys [K14229]
  FO014_17320: tRNA-Lys [K14229]
  FO014_04230: tRNA-Met [K14230]
  FO014_04250: tRNA-Met [K14230]
  FO014_07965: tRNA-Met [K14230]
  FO014_12905: tRNA-Met [K14230]
  FO014_15570: tRNA-Met [K14230]
  FO014_15575: tRNA-Met [K14230]
  FO014_15580: tRNA-Met [K14230]
  FO014_15585: tRNA-Met [K14230]
  FO014_08425: tRNA-Phe [K14231]
  FO014_14370: tRNA-Phe [K14231]
  FO014_09225: tRNA-Pro [K14232]
  FO014_09420: tRNA-Pro [K14232]
  FO014_18295: tRNA-Pro [K14232]
  FO014_01730: tRNA-Ser [K14233]
  FO014_05860: tRNA-Ser [K14233]
  FO014_18085: tRNA-Ser [K14233]
  FO014_20430: tRNA-Ser [K14233]
  FO014_20445: tRNA-Ser [K14233]
  FO014_05330: tRNA-Thr [K14234]
  FO014_08630: tRNA-Thr [K14234]
  FO014_08645: tRNA-Thr [K14234]
  FO014_11890: tRNA-Thr [K14234]
  FO014_18260: tRNA-Thr [K14234]
  FO014_10875: tRNA-Trp [K14235]
  FO014_08640: tRNA-Tyr [K14236]
  FO014_20910: tRNA-Tyr [K14236]
  FO014_20915: tRNA-Tyr [K14236]
  FO014_03940: tRNA-Val [K14237]
  FO014_17325: tRNA-Val [K14237]
  FO014_17330: tRNA-Val [K14237]
  FO014_17335: tRNA-Val [K14237]
  FO014_23230: tRNA-Val [K14237]
  FO014_23235: tRNA-Val [K14237]
  FO014_23240: tRNA-Val [K14237]
  FO014_09580: tRNA-Sec [K14238]
